# Zosma223g00250 targets (part 2 of 2)

Organism: Zostera marina
Source: PlantRegMap
Method: promoter scan with the factor's binding motif, no further support

Genes with the motif in their promoter, continued:
Zosma4g01150, Zosma115g00040, Zosma30g00140, Zosma15g01270, Zosma37g00240, Zosma132g00140, Zosma18g01220, Zosma55g00430, Zosma74g00110, Zosma3g01660, Zosma38g00030, Zosma108g00190, Zosma69g00190, Zosma149g00100, Zosma38g00660, Zosma84g00200, Zosma2g01450, Zosma14g01590, Zosma96g00250, Zosma162g00020, Zosma252g00090, Zosma29g01110, Zosma109g00390, Zosma63g00650, Zosma39g00330,
Zosma120g00450, Zosma71g00170, Zosma13g00230, Zosma78g00920, Zosma107g00480, Zosma294g00050, Zosma189g00060, Zosma271g00050, Zosma351g00080, Zosma52g00120, Zosma75g00780, Zosma339g00080, Zosma196g00070, Zosma42g01020, Zosma180g00050, Zosma124g00230, Zosma120g00510, Zosma122g00510, Zosma112g00320, Zosma251g00080, Zosma62g00060, Zosma320g00070, Zosma10g01560, Zosma238g00030, Zosma189g00460,
Zosma35g00530, Zosma6g01700, Zosma1g01260, Zosma22g01090, Zosma92g00920, Zosma1109g00010, Zosma31g01480, Zosma156g00200, Zosma106g00350, Zosma69g00380, Zosma50g00890, Zosma53g00510, Zosma16g00010, Zosma16g00580, Zosma192g00070, Zosma122g00240, Zosma146g00310, Zosma216g00210, Zosma77g00750, Zosma18g00010, Zosma18g01000, Zosma2g02500, Zosma33g00840, Zosma11g00950, Zosma36g00110,
Zosma49g00760, Zosma105g00630, Zosma33g00130, Zosma30g01100, Zosma4g01280, Zosma294g00260, Zosma342g00110, Zosma265g00170, Zosma548g00070, Zosma34g00980, Zosma103g00640, Zosma74g00920, Zosma1g00860, Zosma132g00100, Zosma166g00770, Zosma366g00070, Zosma20g00790, Zosma85g01020, Zosma240g00070, Zosma42g00770, Zosma86g00510, Zosma1g01870, Zosma16g00560, Zosma162g00030, Zosma223g00200,
Zosma132g00160, Zosma9g01340, Zosma24g01390, Zosma197g00140, Zosma139g00210, Zosma2521g00010, Zosma68g00560, Zosma116g00750, Zosma22g01180, Zosma24g00320, Zosma452g00190, Zosma194g00140, Zosma6g00950, Zosma14g00570, Zosma164g00140, Zosma111g00450, Zosma20g00510, Zosma44g01580, Zosma27g00060, Zosma81g00090, Zosma207g00150, Zosma121g00340, Zosma33g00240, Zosma125g00710, Zosma55g00160,
Zosma486g00180, Zosma77g00650, Zosma65g00750, Zosma98g00390, Zosma91g00620, Zosma176g00220, Zosma185g00490, Zosma83g00260, Zosma192g00180, Zosma182g00080, Zosma189g00640, Zosma201g00110, Zosma26g00900, Zosma42g00040, Zosma96g00690, Zosma107g00170, Zosma248g00380, Zosma113g00050, Zosma4g00370, Zosma13g00410, Zosma148g00320, Zosma782g00050, Zosma150g00110, Zosma317g00100, Zosma67g00140,
Zosma13g01020, Zosma303g00090, Zosma408g00090, Zosma99g00020, Zosma100g00010, Zosma56g00070, Zosma149g00060, Zosma172g00330, Zosma161g00350, Zosma117g00340, Zosma185g00440, Zosma70g00080, Zosma15g00460, Zosma77g00710, Zosma307g00280, Zosma3g01100, Zosma499g00010, Zosma1g03790, Zosma216g00320, Zosma50g00130, Zosma107g00690, Zosma2g03320, Zosma169g00200, Zosma297g00060, Zosma292g00080,
Zosma201g00070, Zosma10g00680, Zosma181g00360, Zosma240g00080, Zosma2g01570, Zosma215g00200, Zosma122g00040, Zosma123g00230, Zosma189g00030, Zosma78g00430, Zosma53g00050, Zosma76g00740, Zosma10g01600, Zosma29g00950, Zosma7g01380, Zosma121g00080, Zosma106g00580, Zosma267g00350, Zosma306g00220, Zosma7g00890, Zosma85g01200, Zosma92g00810, Zosma5g00220, Zosma49g00680, Zosma215g00250,
Zosma196g00180, Zosma154g00440, Zosma353g00110, Zosma32g00040, Zosma86g00170, Zosma168g00140, Zosma124g00290, Zosma22g01400, Zosma108g00180, Zosma166g00750, Zosma283g00120, Zosma1g03950, Zosma17g00130, Zosma85g00890, Zosma23g00690, Zosma154g00020, Zosma25g01330, Zosma200g00150, Zosma2314g00020, Zosma107g00830, Zosma54g00670, Zosma330g00090, Zosma2g00140, Zosma2g03190, Zosma29g00490,
Zosma52g01300, Zosma56g01220, Zosma194g00040, Zosma54g00880, Zosma141g00270, Zosma136g00130, Zosma226g00230, Zosma107g00300, Zosma573g00050, Zosma281g00100, Zosma30g00360, Zosma30g00540, Zosma86g00360, Zosma96g00510, Zosma287g00150, Zosma40g00090, Zosma310g00170, Zosma41g00340, Zosma146g00190, Zosma14g00260, Zosma113g00030, Zosma158g00080, Zosma3g00130, Zosma3g00710, Zosma49g00410,
Zosma215g00160, Zosma23g00180, Zosma65g00800, Zosma81g00210, Zosma80g00270, Zosma25g00890, Zosma172g00260, Zosma38g00960, Zosma93g00250, Zosma3g01960, Zosma23g01380, Zosma159g00040, Zosma16g01820, Zosma35g00170, Zosma62g00390, Zosma40g00380, Zosma310g00220, Zosma78g00660, Zosma38g00310, Zosma1g00440, Zosma23g00850, Zosma63g00180, Zosma132g00150, Zosma44g00380, Zosma166g00280,
Zosma9g01630, Zosma180g00250, Zosma91g00560, Zosma366g00040, Zosma52g01050, Zosma121g00310, Zosma56g00840, Zosma209g00080, Zosma98g00380, Zosma47g00230, Zosma59g00670, Zosma166g00450, Zosma5g00970, Zosma373g00130, Zosma24g01170, Zosma573g00070, Zosma146g00800, Zosma44g00310, Zosma1g01990, Zosma41g01230, Zosma157g00210, Zosma64g00420, Zosma166g00620, Zosma177g00490, Zosma101g00280,
Zosma283g00230, Zosma40g00670, Zosma121g00160, Zosma18g01170, Zosma160g00290, Zosma123g00070, Zosma33g00710, Zosma106g00150, Zosma3g01460, Zosma109g00380, Zosma20g00150, Zosma5g00340, Zosma133g00110, Zosma9g01470, Zosma52g00270, Zosma65g00630, Zosma193g00320, Zosma262g00110, Zosma56g00920, Zosma270g00110, Zosma192g00410, Zosma55g00360, Zosma5g02380, Zosma159g00420, Zosma605g00040,
Zosma111g00050, Zosma427g00010, Zosma164g00230, Zosma68g00040, Zosma8g00670, Zosma1g00140, Zosma6g00590, Zosma74g00820, Zosma12g00170, Zosma69g00420, Zosma4g00340, Zosma36g00360, Zosma10g00410, Zosma93g00800, Zosma5g00770, Zosma374g00100, Zosma28g00060, Zosma20g01240, Zosma44g01190, Zosma93g00360, Zosma203g00030, Zosma109g00300, Zosma18g00230, Zosma9971g00010, Zosma330g00080,
Zosma110g00380, Zosma1g02940, Zosma248g00340, Zosma195g00060, Zosma10g00160, Zosma49g00480, Zosma81g00200, Zosma59g00490, Zosma161g00470, Zosma127g00270, Zosma29g00590, Zosma408g00070, Zosma84g00140, Zosma11g00720, Zosma7g00280, Zosma29g00090, Zosma83g00250, Zosma530g00040, Zosma398g00020, Zosma2g03230, Zosma274g00040, Zosma161g00460, Zosma182g00170, Zosma91g00050, Zosma268g00100,
Zosma23g00990, Zosma27g00730, Zosma346g00010, Zosma35g00190, Zosma342g00020, Zosma156g00060, Zosma9g00100, Zosma14g01100, Zosma132g00650, Zosma241g00350, Zosma165g00150, Zosma29g01460, Zosma30g00980, Zosma241g00210, Zosma860g00020, Zosma37g00170, Zosma2g00920, Zosma53g00740, Zosma17g01300, Zosma28g01130, Zosma53g00800, Zosma17g00050, Zosma18g00750, Zosma339g00030, Zosma2g00880,
Zosma31g00960, Zosma20g01110, Zosma24g00900, Zosma277g00060, Zosma1g03910, Zosma114g01090, Zosma27g01140, Zosma47g00370, Zosma91g00180, Zosma82g00590, Zosma195g00150, Zosma13g00830, Zosma287g00060, Zosma20g00400, Zosma55g00540, Zosma122g00030, Zosma206g00030, Zosma25g00560, Zosma383g00080, Zosma289g00390, Zosma93g00070, Zosma29g00580, Zosma34g00740, Zosma123g00410, Zosma4g00940,
Zosma9g00190, Zosma125g00210, Zosma2g00990, Zosma50g00140, Zosma3g02030, Zosma20g00780, Zosma158g00140, Zosma1g01700, Zosma767g00030, Zosma103g00500, Zosma29g01390, Zosma40g00440, Zosma215g00320, Zosma91g00770, Zosma170g00320, Zosma8g01520, Zosma52g00340, Zosma228g00240, Zosma15g01410, Zosma24g01040, Zosma186g00280, Zosma54g00100, Zosma205g00050, Zosma251g00020, Zosma256g00110,
Zosma56g00450, Zosma181g00100, Zosma10g00690, Zosma268g00040, Zosma133g00570, Zosma66g00070, Zosma3g00120, Zosma64g00100, Zosma77g00620, Zosma317g00310, Zosma92g00620, Zosma31g01350, Zosma65g00610, Zosma159g00520, Zosma75g00050, Zosma5g00330, Zosma355g00020, Zosma4g01700, Zosma91g00830, Zosma74g00390, Zosma25g01490, Zosma142g00030, Zosma95g00440, Zosma205g00370, Zosma56g00520,
Zosma38g01350, Zosma291g00110, Zosma18g01130, Zosma3g00210, Zosma2g00870, Zosma15g01060, Zosma8g00980, Zosma107g00560, Zosma223g00050, Zosma97g00450, Zosma54g00420, Zosma95g00030, Zosma28g00510, Zosma26g00230, Zosma1249g00030, Zosma69g00610, Zosma69g00800, Zosma52g00190, Zosma264g00020, Zosma58g00090, Zosma69g00410, Zosma123g00670, Zosma10g00170, Zosma136g00320, Zosma5g00820,
Zosma2g02780, Zosma56g00790, Zosma185g00470, Zosma27g00310, Zosma80g00220, Zosma23g00140, Zosma7g00120, Zosma37g01320, Zosma10g01750, Zosma54g00850, Zosma42g00700, Zosma452g00050, Zosma2g00730, Zosma267g00060, Zosma160g00090, Zosma9g00090, Zosma29g00440, Zosma87g00680, Zosma146g00810, Zosma72g00250, Zosma50g00760, Zosma8g00420, Zosma169g00060, Zosma14g00780, Zosma5g01050,
Zosma97g00620, Zosma135g00100, Zosma37g00550, Zosma4g00010, Zosma42g00520, Zosma209g00340, Zosma97g00440, Zosma48g00590, Zosma132g00500, Zosma27g00020, Zosma199g00280, Zosma28g00770, Zosma116g00810, Zosma14g00990, Zosma58g00130, Zosma28g00270, Zosma477g00150, Zosma4g00890, Zosma29g00560, Zosma125g00150, Zosma186g00010, Zosma48g00190, Zosma310g00210, Zosma6g01380, Zosma3g00450,
Zosma196g00080, Zosma18g00730, Zosma474g00020, Zosma94g00460, Zosma91g00090, Zosma64g00490, Zosma214g00270, Zosma22g00900, Zosma477g00130, Zosma1g00560, Zosma164g00210, Zosma20g00600, Zosma136g00270, Zosma52g01080, Zosma72g00690, Zosma169g00310, Zosma114g00230, Zosma74g00410, Zosma159g00380, Zosma43g00890, Zosma318g00120, Zosma107g00520, Zosma3g01190, Zosma198g00130, Zosma33g00690,
Zosma23g00680, Zosma27g00500, Zosma25g01680, Zosma223g00330, Zosma43g00770, Zosma1g00870, Zosma39g00020, Zosma34g00390, Zosma35g00180, Zosma117g00480, Zosma25g01020, Zosma8216g00010, Zosma196g00090, Zosma166g00300, Zosma116g00010, Zosma28g00680, Zosma113g00590, Zosma439g00010, Zosma2g00480, Zosma95g00130, Zosma161g00090, Zosma7g00260, Zosma75g00220, Zosma36g00290, Zosma307g00190,
Zosma146g00330, Zosma135g00340, Zosma32g00820, Zosma1g03860, Zosma117g00670, Zosma304g00110, Zosma13g00870, Zosma14g00470, Zosma66g00150, Zosma118g00400, Zosma28g00470, Zosma174g00160, Zosma408g00190, Zosma584g00030, Zosma182g00220, Zosma107g00240, Zosma156g00300, Zosma7g01430, Zosma60g00620, Zosma93g00900, Zosma185g00100, Zosma74g00270, Zosma99g00200, Zosma167g00050, Zosma72g00300,
Zosma28g00940, Zosma349g00140, Zosma120g00540, Zosma161g00830, Zosma97g00890, Zosma16g01790, Zosma109g00520, Zosma38g00590, Zosma189g00140, Zosma133g00740, Zosma310g00130, Zosma248g00470, Zosma23g01010, Zosma42g01200, Zosma8124g00010, Zosma196g00480, Zosma393g00190, Zosma148g00230, Zosma192g00190, Zosma7g00200, Zosma26g00650, Zosma26g00800, Zosma87g00670, Zosma35g00440, Zosma281g00040,
Zosma2g01220, Zosma273g00160, Zosma64g00200, Zosma215g00220, Zosma78g00830, Zosma125g00670, Zosma87g00460, Zosma37g01340, Zosma147g00300, Zosma44g01380, Zosma2g00840, Zosma30g00370, Zosma98g00080, Zosma222g00090, Zosma2g01680, Zosma33g00120, Zosma161g00050, Zosma486g00170, Zosma381g00190, Zosma342g00100, Zosma178g00220, Zosma61g00090, Zosma3g01750, Zosma107g00610, Zosma58g00450,
Zosma3g01870, Zosma72g00640, Zosma54g00940, Zosma33g00520, Zosma339g00090, Zosma41g00280, Zosma93g00050, Zosma186g00120, Zosma132g00430, Zosma373g00040, Zosma42g00760, Zosma1g00120, Zosma22g01240, Zosma124g00350, Zosma65g00340, Zosma562g00030, Zosma91g00030, Zosma2g01000, Zosma133g00520, Zosma37g00120, Zosma323g00100, Zosma143g00090, Zosma7g01210, Zosma5g01670, Zosma5g02140,
Zosma28g00400, Zosma920g00020, Zosma205g00060, Zosma6g01750, Zosma133g00600, Zosma117g00490, Zosma3g01530, Zosma96g00720, Zosma177g00420, Zosma31g01240, Zosma121g00120, Zosma69g00330, Zosma289g00190, Zosma69g00600, Zosma24g00590, Zosma195g00220, Zosma19g00540, Zosma74g00360, Zosma44g00750, Zosma70g00650, Zosma4g01500, Zosma271g00040, Zosma38g00210, Zosma81g01020, Zosma27g01020,
Zosma187g00220, Zosma85g01080, Zosma13g01270, Zosma47g00080, Zosma441g00010, Zosma16g01360, Zosma465g00010, Zosma43g00740, Zosma181g00060, Zosma148g00310, Zosma34g00690, Zosma7g00500, Zosma1g04020, Zosma61g00020, Zosma192g00110, Zosma81g00830, Zosma24g00620, Zosma13g00820, Zosma23g01230, Zosma89g00360, Zosma3g01970, Zosma38g00890, Zosma14g00860, Zosma14g01750, Zosma303g00080,
Zosma92g00680, Zosma139g00190, Zosma204g00010, Zosma44g00230, Zosma623g00050, Zosma44g01300, Zosma3g00380, Zosma100g00220, Zosma30g01020, Zosma7g01620, Zosma171g00490, Zosma62g00070, Zosma72g00240, Zosma14g00790, Zosma64g00660, Zosma184g00160, Zosma65g00360, Zosma38g01340, Zosma17g00740, Zosma33g00010, Zosma38g00930, Zosma146g00880, Zosma91g00300, Zosma11g00320, Zosma32g00240,
Zosma97g00500, Zosma357g00050, Zosma33g01350, Zosma303g00140, Zosma66g00180, Zosma30g00410, Zosma26g00630, Zosma240g00160, Zosma184g00150, Zosma68g00330, Zosma64g00210, Zosma89g00810, Zosma146g00560, Zosma6g00080, Zosma7g00950, Zosma17g01320, Zosma53g00980, Zosma85g00390, Zosma107g00210, Zosma165g00090, Zosma24g00260, Zosma26g00060, Zosma125g00200, Zosma106g00490, Zosma179g00220,
Zosma65g00100, Zosma89g00410, Zosma13g00240, Zosma88g00390, Zosma207g00230, Zosma24g00780, Zosma43g00420, Zosma93g00380, Zosma1g01010, Zosma5g01580, Zosma14g01210, Zosma252g00040, Zosma82g00400, Zosma24g01050, Zosma487g00090, Zosma108g00370, Zosma144g00220, Zosma82g00080, Zosma307g00030, Zosma146g00120, Zosma6g02050, Zosma33g00850, Zosma38g00920, Zosma33g00500, Zosma24g00470,
Zosma202g00550, Zosma1g01160, Zosma8g01770, Zosma14g00820, Zosma94g00030, Zosma5g02900, Zosma3g00590, Zosma175g00410, Zosma1g00450, Zosma65g00690, Zosma192g00030, Zosma17g01100, Zosma69g01010, Zosma289g00310, Zosma75g00720, Zosma125g00550, Zosma25g00770, Zosma20g00830, Zosma133g00460, Zosma46g00760, Zosma49g00620, Zosma188g00100, Zosma188g00120, Zosma45g00740, Zosma318g00080,
Zosma18g01290, Zosma56g00700, Zosma41g00820, Zosma409g00160, Zosma74g00310, Zosma214g00010, Zosma8g01980, Zosma107g00620, Zosma90g00250, Zosma24g00160, Zosma2g02630, Zosma140g00110, Zosma104g00320, Zosma623g00040, Zosma122g00290, Zosma31g01120, Zosma166g00110, Zosma253g00180, Zosma6g01800, Zosma1109g00020, Zosma121g00720, Zosma29g00620, Zosma171g00160, Zosma225g00110, Zosma25g00900,
Zosma88g00530, Zosma395g00050, Zosma487g00040, Zosma118g00340, Zosma63g00220, Zosma237g00100, Zosma53g00810, Zosma5g00310, Zosma10g01700, Zosma99g00350, Zosma111g00250, Zosma96g00730, Zosma23g01490, Zosma387g00030, Zosma12g00140, Zosma292g00070, Zosma391g00020, Zosma32g00460, Zosma37g01270, Zosma15g00910, Zosma16g01660, Zosma202g00270, Zosma900g00010, Zosma253g00100, Zosma113g00470,
Zosma17g01210, Zosma139g00320, Zosma95g00480, Zosma16g00850, Zosma2g02720, Zosma17g00360, Zosma235g00290, Zosma206g00050, Zosma122g00870, Zosma50g00310, Zosma65g00980, Zosma10g00880, Zosma49g00020, Zosma342g00160, Zosma176g00380, Zosma3g01670, Zosma20g00690, Zosma18g00430, Zosma287g00130, Zosma195g00040, Zosma89g01320, Zosma174g00350, Zosma90g00300, Zosma5g02910, Zosma24g00820,
Zosma17g01130, Zosma32g00590, Zosma339g00020, Zosma3g01920, Zosma203g00040, Zosma10g00450, Zosma12g00210, Zosma376g00070, Zosma267g00290, Zosma34g01100, Zosma30g00040, Zosma223g00370, Zosma183g00260, Zosma288g00250, Zosma154g00500, Zosma77g00260, Zosma3g01180, Zosma72g00700, Zosma54g01140, Zosma169g00490, Zosma90g00210, Zosma301g00020, Zosma33g00540, Zosma408g00060, Zosma200g00190,
Zosma108g00170, Zosma354g00100, Zosma37g00540, Zosma52g00250, Zosma21g00530, Zosma181g00370, Zosma18g01320, Zosma425g00170, Zosma413g00020, Zosma89g00720, Zosma143g00050, Zosma101g00440, Zosma118g00350, Zosma42g01320, Zosma13g00810, Zosma125g00690, Zosma27g01330, Zosma101g00390, Zosma146g00670, Zosma102g00160, Zosma43g00520, Zosma82g00660, Zosma251g00120, Zosma65g00230, Zosma29g00850,
Zosma439g00020, Zosma238g00170, Zosma50g00490, Zosma93g00160, Zosma161g00150, Zosma20g01000, Zosma87g00710, Zosma241g00410, Zosma57g00170, Zosma74g01110, Zosma5g02030, Zosma378g00080, Zosma115g00090, Zosma1730g00020, Zosma33g01080, Zosma192g00230, Zosma87g00730, Zosma1430g00010, Zosma120g00400, Zosma18g00970, Zosma7g00490, Zosma9g00920, Zosma2g02410, Zosma113g00280, Zosma2g00270,
Zosma82g00340, Zosma167g00040, Zosma16g00040, Zosma166g00760, Zosma74g00510, Zosma364g00010, Zosma23g01400, Zosma142g00120, Zosma120g00600, Zosma14g00880, Zosma33g01240, Zosma258g00190, Zosma37g00060, Zosma49g01080, Zosma4g00460, Zosma104g00110, Zosma386g00040, Zosma39g00300, Zosma52g00400, Zosma239g00270, Zosma52g00410, Zosma196g00360, Zosma21g00190, Zosma56g00750, Zosma205g00360,
Zosma177g00350, Zosma2g02420, Zosma176g00310, Zosma3g00620, Zosma32g00690, Zosma182g00090, Zosma54g01040, Zosma144g00310, Zosma532g00010, Zosma53g00300, Zosma123g00240, Zosma250g00120, Zosma452g00040, Zosma91g00860, Zosma3g01420, Zosma52g00860, Zosma54g00710, Zosma10g01180, Zosma256g00180, Zosma33g00490, Zosma309g00090, Zosma27g00430, Zosma115g00030, Zosma94g00260, Zosma132g00540,
Zosma14g00310, Zosma9g00110, Zosma246g00320, Zosma153g00140, Zosma106g00220, Zosma2g03340, Zosma91g00550, Zosma4g00510, Zosma105g00650, Zosma48g00130, Zosma52g00780, Zosma85g00740, Zosma1g01150, Zosma146g00620, Zosma5g02700, Zosma58g00730, Zosma162g00040, Zosma223g00490, Zosma101g00310, Zosma46g00180, Zosma105g00140, Zosma149g00390, Zosma101g00430, Zosma57g00490, Zosma133g00510,
Zosma49g00470, Zosma209g00120, Zosma317g00150, Zosma4g01420, Zosma310g00160, Zosma7g01680, Zosma13g01210, Zosma425g00190, Zosma18g01050, Zosma63g00200, Zosma2g02490, Zosma39g00050, Zosma38g00190, Zosma60g00330, Zosma180g00220, Zosma6g02100, Zosma235g00120, Zosma159g00210, Zosma132g00460, Zosma345g00010, Zosma56g00930, Zosma6g01370, Zosma95g00220, Zosma150g00060, Zosma16g00980,
Zosma177g00320, Zosma45g00780, Zosma38g00990, Zosma20g01450, Zosma490g00010, Zosma67g00290, Zosma25g01090, Zosma93g00790, Zosma61g00180, Zosma162g00410, Zosma303g00050, Zosma29g01240, Zosma2622g00020, Zosma2g02270, Zosma194g00070, Zosma1g03510, Zosma1g00340, Zosma43g00140, Zosma317g00160, Zosma129g00340, Zosma213g00140, Zosma208g00350, Zosma107g00740, Zosma3g00920, Zosma35g00500,
Zosma129g00070, Zosma116g00300, Zosma343g00030, Zosma413g00050, Zosma97g00740, Zosma5g01770, Zosma452g00080, Zosma10g00820, Zosma10410g00010, Zosma8g01830, Zosma782g00030, Zosma215g00330, Zosma18g00100, Zosma19g00880, Zosma31g00100, Zosma87g00350, Zosma249g00070, Zosma56g01500, Zosma72g00170, Zosma105g00280, Zosma85g01180, Zosma2g00980, Zosma6g01160, Zosma14g00030, Zosma25g01010,
Zosma89g00250, Zosma216g00220, Zosma234g00180, Zosma86g00210, Zosma290g00040, Zosma7g01600, Zosma58g00460, Zosma77g00830, Zosma49g00180, Zosma69g00390, Zosma291g00080, Zosma1g03920, Zosma129g00180, Zosma29g00960, Zosma111g00140, Zosma10g01460, Zosma121g00330, Zosma278g00130, Zosma44g01460, Zosma96g00350, Zosma331g00040, Zosma53g00700, Zosma215g00170, Zosma6g00220, Zosma120g00590,
Zosma37g00050, Zosma70g00400, Zosma75g00370, Zosma39g00650, Zosma17g01120, Zosma72g00540, Zosma70g00670, Zosma353g00050, Zosma699g00020, Zosma78g00120, Zosma15g00580, Zosma159g00340, Zosma4g01350, Zosma65g00030, Zosma309g00030, Zosma32g00950, Zosma16g00760, Zosma65g01120, Zosma222g00170, Zosma113g00490, Zosma18g00160, Zosma62g00270, Zosma425g00210, Zosma198g00280, Zosma161g00100,
Zosma509g00010, Zosma183g00340, Zosma65g00300, Zosma200g00200, Zosma81g00140, Zosma29g01450, Zosma1g02030, Zosma45g00090, Zosma21g00040, Zosma16g00030, Zosma160g00150, Zosma221g00220, Zosma166g00570, Zosma72g00460, Zosma730g00020, Zosma81g00680, Zosma70g00620, Zosma418g00030, Zosma7g00410, Zosma85g01230, Zosma13g01050, Zosma260g00010, Zosma150g00260, Zosma288g00330, Zosma49g00800,
Zosma16g01710, Zosma86g00320, Zosma81g00940, Zosma17g00980, Zosma146g00870, Zosma74g00890, Zosma101g00120, Zosma133g00030, Zosma56g00710, Zosma21g00440, Zosma28g00280, Zosma72g00750, Zosma425g00040, Zosma5g01700, Zosma135g00110, Zosma25g01170, Zosma68g00590, Zosma89g01110, Zosma1g02070, Zosma107g00350, Zosma4g00480, Zosma89g00940, Zosma23g00600, Zosma11g00560, Zosma31g00770,
Zosma192g00100, Zosma28g00350, Zosma159g00400, Zosma241g00090, Zosma11g00350, Zosma324g00090, Zosma117g00430, Zosma14g01230, Zosma166g00370, Zosma26g00640, Zosma52g00930, Zosma339g00010, Zosma52g00660, Zosma20g01130, Zosma85g00200, Zosma53g00500, Zosma33g00210, Zosma21g00480, Zosma119g00120, Zosma136g00280, Zosma125g00180
